16bestgem Chordaria linearis, a genome-scale metabolic model of Chordaria linearis: subsystems with one or two reactions (part 5 of 11)

- UTP + α-D-glucopyranose 1-phosphate + H+ <=> UDP-α-D-glucose + diphosphate in the cytosol. UTP:glucose-1-phosphate uridylyltransferase, encoded by (C_linearis_contig55_12481_1) or (C_linearis_contig16_3631_1) or (C_linearis_contig60_13318_1) or (C_linearis_contig11_1223_1) or (C_linearis_contig15_3418_1) or (C_linearis_contig82_16032_1) or (C_linearis_contig55_12481_1 and C_linearis_contig16_3631_1) or (C_linearis_contig27_6886_1) or (C_linearis_contig10_453_1).
- α-D-glucopyranose 1-phosphate <=> D-glucopyranose 6-phosphate in the cytosol. alpha-D-Glucose 1-phosphate 1,6-phosphomutase, encoded by (C_linearis_contig50_11820_1) or (C_linearis_contig27_6724_1) or (C_linearis_contig24_6169_1) or (C_linearis_contig11_1223_1) or (C_linearis_contig2_4729_1).
Subsystem: UDP-alpha-D-glucose biosynthesis I

- D-glucopyranose + ATP => D-glucopyranose 6-phosphate + ADP + H+ in the cytosol. ATP:D-glucose 6-phosphotransferase, encoded by (C_linearis_contig3_7792_1) or (C_linearis_contig17_3998_1) or (C_linearis_contig29_7439_1) or (C_linearis_contig67_13999_1) or (C_linearis_contig31_8333_1).
Subsystem: trehalose degradation IV

- D-glucopyranose + ATP => D-glucopyranose 6-phosphate + ADP + H+ in the cytosol. ATP:D-glucose 6-phosphotransferase, encoded by (C_linearis_contig3_7792_1) or (C_linearis_contig17_3998_1) or (C_linearis_contig29_7439_1) or (C_linearis_contig67_13999_1) or (C_linearis_contig31_8333_1).
Subsystem: trehalose degradation I (low osmolarity)

- D-glucopyranose + ATP => D-glucopyranose 6-phosphate + ADP + H+ in the cytosol. ATP:D-glucose 6-phosphotransferase, encoded by (C_linearis_contig3_7792_1) or (C_linearis_contig17_3998_1) or (C_linearis_contig29_7439_1) or (C_linearis_contig67_13999_1) or (C_linearis_contig31_8333_1).
- α,α-trehalose + H2O => β-D-glucopyranose + α-D-glucopyranose in the cytosol. trehalase, encoded by (C_linearis_contig52_12153_1) or (C_linearis_contig3_7686_1) or (C_linearis_contig18_4260_1) or (C_linearis_contig47_11146_1 and C_linearis_contig47_11145_1) or (C_linearis_contig18_4297_1) or (C_linearis_contig47_11145_1) or (C_linearis_contig47_11146_1).
Subsystem: trehalose degradation II (cytosolic)

- D-glucopyranose + ATP => D-glucopyranose 6-phosphate + ADP + H+ in the cytosol. ATP:D-glucose 6-phosphotransferase, encoded by (C_linearis_contig3_7792_1) or (C_linearis_contig17_3998_1) or (C_linearis_contig29_7439_1) or (C_linearis_contig67_13999_1) or (C_linearis_contig31_8333_1).
- α-D-glucopyranose 1-phosphate <=> D-glucopyranose 6-phosphate in the cytosol. alpha-D-Glucose 1-phosphate 1,6-phosphomutase, encoded by (C_linearis_contig50_11820_1) or (C_linearis_contig27_6724_1) or (C_linearis_contig24_6169_1) or (C_linearis_contig11_1223_1) or (C_linearis_contig2_4729_1).
Subsystem: GDP-glucose biosynthesis

- D-glucopyranose + ATP => D-glucopyranose 6-phosphate + ADP + H+ in the cytosol. ATP:D-glucose 6-phosphotransferase, encoded by (C_linearis_contig3_7792_1) or (C_linearis_contig17_3998_1) or (C_linearis_contig29_7439_1) or (C_linearis_contig67_13999_1) or (C_linearis_contig31_8333_1).
- α-D-glucopyranose 1-phosphate <=> D-glucopyranose 6-phosphate in the cytosol. alpha-D-Glucose 1-phosphate 1,6-phosphomutase, encoded by (C_linearis_contig50_11820_1) or (C_linearis_contig27_6724_1) or (C_linearis_contig24_6169_1) or (C_linearis_contig11_1223_1) or (C_linearis_contig2_4729_1).
Subsystem: trehalose degradation V

- D-glucono-1,5-lactone + H2O => H+ + D-gluconate in the cytosol. D-Glucono-1,5-lactone lactonohydrolase, encoded by (C_linearis_contig25_6321_1) or (C_linearis_contig17_4058_1) or (C_linearis_contig52_12116_1) or (C_linearis_contig1_217_1) or (C_linearis_contig7_14410_1).
- D-gluconate + ATP => H+ + D-gluconate 6-phosphate + ADP in the cytosol. ATP:D-Gluconate 6-phosphotransferase, encoded by C_linearis_contig116_1674_1.
Subsystem: sorbitol biosynthesis II

- D-gluconate + ATP => H+ + D-gluconate 6-phosphate + ADP in the cytosol. ATP:D-Gluconate 6-phosphotransferase, encoded by C_linearis_contig116_1674_1.
Subsystem: D-gluconate degradation

- D-gluconate + ATP => H+ + D-gluconate 6-phosphate + ADP in the cytosol. ATP:D-Gluconate 6-phosphotransferase, encoded by C_linearis_contig116_1674_1.
Subsystem: L-idonate degradation

- D-glucono-1,5-lactone + H2O => H+ + D-gluconate in the cytosol. D-Glucono-1,5-lactone lactonohydrolase, encoded by (C_linearis_contig25_6321_1) or (C_linearis_contig17_4058_1) or (C_linearis_contig52_12116_1) or (C_linearis_contig1_217_1) or (C_linearis_contig7_14410_1).
Subsystem: glucose degradation (oxidative)

- D-glucono-1,5-lactone + H2O => H+ + D-gluconate in the cytosol. D-Glucono-1,5-lactone lactonohydrolase, encoded by (C_linearis_contig25_6321_1) or (C_linearis_contig17_4058_1) or (C_linearis_contig52_12116_1) or (C_linearis_contig1_217_1) or (C_linearis_contig7_14410_1).
Subsystem: L-ascorbate biosynthesis VI (engineered pathway)

- L-glutamate + NAD(P)+ + H2O <=> NAD(P)H + 2-oxoglutarate + ammonium + H+ in the cytosol. L-Glutamate:NAD+ oxidoreductase (deaminating), encoded by (C_linearis_contig116_1677_1 and C_linearis_contig116_1685_1) or (C_linearis_contig28_7209_1 and C_linearis_contig44_10883_1).
- succinate semialdehyde + H2O + NAD+ => succinate + NADH + 2 H+ in the cytosol. Succinate-semialdehyde:NAD+ oxidoreductase, encoded by C_linearis_contig42_10427_1.
Subsystem: GABA shunt

- L-glutamate + NAD(P)+ + H2O <=> NAD(P)H + 2-oxoglutarate + ammonium + H+ in the cytosol. L-Glutamate:NAD+ oxidoreductase (deaminating), encoded by (C_linearis_contig116_1677_1 and C_linearis_contig116_1685_1) or (C_linearis_contig28_7209_1 and C_linearis_contig44_10883_1).
Subsystem: L-glutamate degradation X

- L-glutamate + NAD(P)+ + H2O <=> NAD(P)H + 2-oxoglutarate + ammonium + H+ in the cytosol. L-Glutamate:NAD+ oxidoreductase (deaminating), encoded by (C_linearis_contig116_1677_1 and C_linearis_contig116_1685_1) or (C_linearis_contig28_7209_1 and C_linearis_contig44_10883_1).
Subsystem: L-glutamate biosynthesis II

- H2O + L-glutamate + NAD+ <=> 2-oxoglutarate + ammonium + NADH + H+ in the cytosol. L-Glutamate:NAD+ oxidoreductase (deaminating), encoded by (C_linearis_contig116_1677_1 and C_linearis_contig116_1685_1) or (C_linearis_contig28_7209_1 and C_linearis_contig44_10883_1).
- (R)-2-hydroxyglutarate + NAD+ <=> 2-oxoglutarate + NADH + H+ in the cytosol. KETOGLUTREDUCT-RXN, encoded by (C_linearis_contig113_1569_1) or (C_linearis_contig101_742_1) or (C_linearis_contig62_13465_1) or (C_linearis_contig62_13465_1 and C_linearis_contig101_742_1) or (C_linearis_contig30_8113_1).
Subsystem: L-glutamate degradation XI (reductive Stickland reaction)

- H2O + L-glutamate + NAD+ <=> 2-oxoglutarate + ammonium + NADH + H+ in the cytosol. L-Glutamate:NAD+ oxidoreductase (deaminating), encoded by (C_linearis_contig116_1677_1 and C_linearis_contig116_1685_1) or (C_linearis_contig28_7209_1 and C_linearis_contig44_10883_1).
Subsystem: L-glutamate degradation I

- H2O + L-glutamate + NAD+ <=> 2-oxoglutarate + ammonium + NADH + H+ in the cytosol. L-Glutamate:NAD+ oxidoreductase (deaminating), encoded by (C_linearis_contig116_1677_1 and C_linearis_contig116_1685_1) or (C_linearis_contig28_7209_1 and C_linearis_contig44_10883_1).
Subsystem: ethene biosynthesis IV (engineered)

- H2O + L-glutamate + NAD+ <=> 2-oxoglutarate + ammonium + NADH + H+ in the cytosol. L-Glutamate:NAD+ oxidoreductase (deaminating), encoded by (C_linearis_contig116_1677_1 and C_linearis_contig116_1685_1) or (C_linearis_contig28_7209_1 and C_linearis_contig44_10883_1).
Subsystem: 4-aminobutanoate degradation V

- 2-oxoglutarate + L-glutamine + 2 a reduced ferredoxin [iron-sulfur] cluster + 2 H+ => 2 L-glutamate + 2 an oxidized ferredoxin [iron-sulfur] cluster in the cytosol. L-glutamate:ferredoxin oxidoreductase (transaminating), encoded by C_linearis_contig42_10466_1.
- succinate semialdehyde + H2O + NAD+ => succinate + NADH + 2 H+ in the cytosol. Succinate-semialdehyde:NAD+ oxidoreductase, encoded by C_linearis_contig42_10427_1.
Subsystem: PWY-8346

- 2-oxoglutarate + L-glutamine + 2 a reduced ferredoxin [iron-sulfur] cluster + 2 H+ => 2 L-glutamate + 2 an oxidized ferredoxin [iron-sulfur] cluster in the cytosol. L-glutamate:ferredoxin oxidoreductase (transaminating), encoded by C_linearis_contig42_10466_1.
Subsystem: L-glutamate biosynthesis V

- 2-oxoglutarate + L-glutamine + 2 a reduced ferredoxin [iron-sulfur] cluster + 2 H+ => 2 L-glutamate + 2 an oxidized ferredoxin [iron-sulfur] cluster in the cytosol. L-glutamate:ferredoxin oxidoreductase (transaminating), encoded by C_linearis_contig42_10466_1.
- ammonium + L-glutamate + ATP => H+ + L-glutamine + ADP + phosphate in the cytosol. L-Glutamate:ammonia ligase (ADP-forming), encoded by (C_linearis_contig40_10227_1) or (C_linearis_contig11_1407_1) or (C_linearis_contig13_2209_1) or (C_linearis_contig22_5701_1) or (C_linearis_contig40_10227_1 and C_linearis_contig40_10231_1) or (C_linearis_contig40_10227_1 and C_linearis_contig40_10231_1 and C_linearis_contig22_5701_1) or (C_linearis_contig40_10231_1).
Subsystem: ammonia assimilation cycle II

- L-glutamine + 2-oxoglutarate + NADH + H+ => 2 L-glutamate + NAD+ in the cytosol. L-glutamate:NAD+ oxidoreductase (transaminating), encoded by (C_linearis_contig42_10466_1) or (C_linearis_contig4_9781_1).
- ammonium + L-glutamate + ATP => H+ + L-glutamine + ADP + phosphate in the cytosol. L-Glutamate:ammonia ligase (ADP-forming), encoded by (C_linearis_contig40_10227_1) or (C_linearis_contig11_1407_1) or (C_linearis_contig13_2209_1) or (C_linearis_contig22_5701_1) or (C_linearis_contig40_10227_1 and C_linearis_contig40_10231_1) or (C_linearis_contig40_10227_1 and C_linearis_contig40_10231_1 and C_linearis_contig22_5701_1) or (C_linearis_contig40_10231_1).
Subsystem: ammonia assimilation cycle I

- L-glutamine + 2-oxoglutarate + NADH + H+ => 2 L-glutamate + NAD+ in the cytosol. L-glutamate:NAD+ oxidoreductase (transaminating), encoded by (C_linearis_contig42_10466_1) or (C_linearis_contig4_9781_1).
Subsystem: L-glutamate biosynthesis IV

- 2-oxoglutarate + NADPH + H+ + L-glutamine => 2 L-glutamate + NADP+ in the cytosol. L-Glutamate:NADP+ oxidoreductase (transaminating), encoded by (C_linearis_contig4_9781_1) or (C_linearis_contig42_10466_1).
Subsystem: L-glutamine degradation II

- ammonium + L-glutamate + ATP => H+ + L-glutamine + ADP + phosphate in the cytosol. L-Glutamate:ammonia ligase (ADP-forming), encoded by (C_linearis_contig40_10227_1) or (C_linearis_contig11_1407_1) or (C_linearis_contig13_2209_1) or (C_linearis_contig22_5701_1) or (C_linearis_contig40_10227_1 and C_linearis_contig40_10231_1) or (C_linearis_contig40_10227_1 and C_linearis_contig40_10231_1 and C_linearis_contig22_5701_1) or (C_linearis_contig40_10231_1).
Subsystem: L-aspartate degradation III (anaerobic)

- ammonium + L-glutamate + ATP => H+ + L-glutamine + ADP + phosphate in the cytosol. L-Glutamate:ammonia ligase (ADP-forming), encoded by (C_linearis_contig40_10227_1) or (C_linearis_contig11_1407_1) or (C_linearis_contig13_2209_1) or (C_linearis_contig22_5701_1) or (C_linearis_contig40_10227_1 and C_linearis_contig40_10231_1) or (C_linearis_contig40_10227_1 and C_linearis_contig40_10231_1 and C_linearis_contig22_5701_1) or (C_linearis_contig40_10231_1).
Subsystem: ammonia assimilation cycle III

- ammonium + L-glutamate + ATP => H+ + L-glutamine + ADP + phosphate in the cytosol. L-Glutamate:ammonia ligase (ADP-forming), encoded by (C_linearis_contig40_10227_1) or (C_linearis_contig11_1407_1) or (C_linearis_contig13_2209_1) or (C_linearis_contig22_5701_1) or (C_linearis_contig40_10227_1 and C_linearis_contig40_10231_1) or (C_linearis_contig40_10227_1 and C_linearis_contig40_10231_1 and C_linearis_contig22_5701_1) or (C_linearis_contig40_10231_1).
Subsystem: L-aspartate degradation II (aerobic)

- ammonium + L-glutamate + ATP => H+ + L-glutamine + ADP + phosphate in the cytosol. L-Glutamate:ammonia ligase (ADP-forming), encoded by (C_linearis_contig40_10227_1) or (C_linearis_contig11_1407_1) or (C_linearis_contig13_2209_1) or (C_linearis_contig22_5701_1) or (C_linearis_contig40_10227_1 and C_linearis_contig40_10231_1) or (C_linearis_contig40_10227_1 and C_linearis_contig40_10231_1 and C_linearis_contig22_5701_1) or (C_linearis_contig40_10231_1).
Subsystem: L-glutamine biosynthesis I

- L-glutamate + L-cysteine + ATP => γ-L-glutamyl-L-cysteine + ADP + phosphate + H+ in the cytosol. L-Glutamate:L-cysteine gamma-ligase (ADP-forming), encoded by (C_linearis_contig50_11866_1) or (C_linearis_contig91_16821_1) or (C_linearis_contig91_16821_1 and C_linearis_contig50_11866_1).
- glycine + γ-L-glutamyl-L-cysteine + ATP => H+ + glutathione + ADP + phosphate in the cytosol. gamma-L-Glutamyl-L-cysteine:glycine ligase (ADP-forming), encoded by (C_linearis_contig30_8105_1) or (C_linearis_contig17_3900_1).
Subsystem: glutathione biosynthesis

- L-glutamate + L-cysteine + ATP => γ-L-glutamyl-L-cysteine + ADP + phosphate + H+ in the cytosol. L-Glutamate:L-cysteine gamma-ligase (ADP-forming), encoded by (C_linearis_contig50_11866_1) or (C_linearis_contig91_16821_1) or (C_linearis_contig91_16821_1 and C_linearis_contig50_11866_1).
Subsystem: homoglutathione biosynthesis

- L-glutamate + L-cysteine + ATP => γ-L-glutamyl-L-cysteine + ADP + phosphate + H+ in the cytosol. L-Glutamate:L-cysteine gamma-ligase (ADP-forming), encoded by (C_linearis_contig50_11866_1) or (C_linearis_contig91_16821_1) or (C_linearis_contig91_16821_1 and C_linearis_contig50_11866_1).
Subsystem: ergothioneine biosynthesis I (bacteria)

- L-glutamate + H2O + NADP+ <=> H+ + ammonium + 2-oxoglutarate + NADPH in the cytosol. L-Glutamate:NADP+ oxidoreductase (deaminating), encoded by (C_linearis_contig44_10883_1) or (C_linearis_contig28_7209_1) or (C_linearis_contig28_7209_1 and C_linearis_contig44_10883_1) or (C_linearis_contig116_1677_1 and C_linearis_contig116_1685_1).
Subsystem: L-glutamate biosynthesis III

- glycerol + ATP <=> H+ + sn-glycerol 3-phosphate + ADP in the cytosol. ATP:glycerol 3-phosphotransferase, encoded by C_linearis_contig38_9540_1.
- an electron-transfer quinone + sn-glycerol 3-phosphate => an electron-transfer quinol + glycerone phosphate in the cytosol. DL-glycerol 3-phosphate oxidase (misleading), encoded by (C_linearis_contig23_5810_1) or (C_linearis_contig2_4745_1) or (C_linearis_contig2_4755_1) or (C_linearis_contig30_8113_1) or (C_linearis_contig2_4755_1 and C_linearis_contig2_4754_1) or (C_linearis_contig45_10904_1).
Subsystem: glycerol degradation I

- dihydroxyacetone + ATP => H+ + glycerone phosphate + ADP in the cytosol. ATP:glycerone phosphotransferase, encoded by C_linearis_contig39_9694_1.
Subsystem: glycerol degradation II

- L-arginine + glycine => L-ornithine + guanidinoacetate in the cytosol. L-Arginine:glycine amidinotransferase, encoded by C_linearis_contig15_3136_1.
Subsystem: cylindrospermopsin biosynthesis

- L-arginine + glycine => L-ornithine + guanidinoacetate in the cytosol. L-Arginine:glycine amidinotransferase, encoded by C_linearis_contig15_3136_1.
Subsystem: guadinomine B biosynthesis

- L-arginine + glycine => L-ornithine + guanidinoacetate in the cytosol. L-Arginine:glycine amidinotransferase, encoded by C_linearis_contig15_3136_1.
- S-adenosyl-L-methionine + guanidinoacetate => H+ + S-adenosyl-L-homocysteine + creatine in the cytosol. S-Adenosyl-L-methionine:guanidinoacetate N-methyltransferase, encoded by C_linearis_contig6_13099_1.
Subsystem: creatine biosynthesis

- glycolate + NAD+ <=> H+ + NADH + glyoxylate in the cytosol. Glycolate:NAD+ oxidoreductase, encoded by (C_linearis_contig25_6502_1) or (C_linearis_contig23_5913_1).
- acetyl-CoA + H2O + glyoxylate => H+ + (S)-malate + CoA in the cytosol. L-Malate glyoxylate-lyase (CoA-acetylating), encoded by C_linearis_contig15_3195_1.
Subsystem: D-xylose degradation IV

- glycolate + NAD+ <=> H+ + NADH + glyoxylate in the cytosol. Glycolate:NAD+ oxidoreductase, encoded by (C_linearis_contig25_6502_1) or (C_linearis_contig23_5913_1).
- acetyl-CoA + H2O + glyoxylate => H+ + (S)-malate + CoA in the cytosol. L-Malate glyoxylate-lyase (CoA-acetylating), encoded by C_linearis_contig15_3195_1.
Subsystem: L-arabinose degradation IV

- an oxidized electron carrier + glycolate => a reduced two electron carrier + glyoxylate in the cytosol. glycolate dehydrogenase, encoded by C_linearis_contig5_11510_1.
- acetyl-CoA + H2O + glyoxylate => H+ + (S)-malate + CoA in the cytosol. L-Malate glyoxylate-lyase (CoA-acetylating), encoded by C_linearis_contig15_3195_1.
Subsystem: glycolate and glyoxylate degradation II

- an oxidized electron carrier + glycolate => a reduced two electron carrier + glyoxylate in the cytosol. glycolate dehydrogenase, encoded by C_linearis_contig5_11510_1.
Subsystem: glycolate and glyoxylate degradation I

- an oxidized electron carrier + glycolate => a reduced two electron carrier + glyoxylate in the cytosol. glycolate dehydrogenase, encoded by C_linearis_contig5_11510_1.
Subsystem: glycolate and glyoxylate degradation III

- a glycerophosphodiester + H2O => an alcohol + sn-glycerol 3-phosphate + H+ in the cytosol. GLYCPDIESTER-RXN, encoded by (C_linearis_contig35_9004_1 and C_linearis_contig57_12673_1 and C_linearis_contig9_16654_1 and C_linearis_contig9_16596_1 and C_linearis_contig9_16673_1 and C_linearis_contig9_16612_1 and C_linearis_contig9_16667_1 and C_linearis_contig9_16590_1 and C_linearis_contig91_16814_1 and C_linearis_contig105_958_1 and C_linearis_contig11_1189_1) or (C_linearis_contig110_1450_1).
- an electron-transfer quinone + sn-glycerol 3-phosphate => an electron-transfer quinol + glycerone phosphate in the cytosol. DL-glycerol 3-phosphate oxidase (misleading), encoded by (C_linearis_contig23_5810_1) or (C_linearis_contig2_4745_1) or (C_linearis_contig2_4755_1) or (C_linearis_contig30_8113_1) or (C_linearis_contig2_4755_1 and C_linearis_contig2_4754_1) or (C_linearis_contig45_10904_1).
Subsystem: glycerophosphodiester degradation

- L-serine + a tetrahydrofolate <=> glycine + a 5,10-methylenetetrahydrofolate + H2O in the cytosol. 5,10-Methylenetetrahydrofolate:glycine hydroxymethyltransferase, encoded by (C_linearis_contig1_303_1) or (C_linearis_contig53_12327_1) or (C_linearis_contig20_5085_1).
Subsystem: glycine biosynthesis I

- (R)-S-lactoylglutathione <=> methylglyoxal + glutathione in the cytosol. (R)-S-Lactoylglutathione methylglyoxal-lyase (isomerizing), encoded by (C_linearis_contig3_7723_1) or (C_linearis_contig14_2924_1) or (C_linearis_contig49_11341_1) or (C_linearis_contig53_12322_1) or (C_linearis_contig56_12624_1) or (C_linearis_contig66_13893_1).
- (R)-S-lactoylglutathione + H2O => H+ + glutathione + (R)-lactate in the cytosol. S-(2-Hydroxyacyl)glutathione hydrolase, encoded by (C_linearis_contig26_6554_1) or (C_linearis_contig48_11222_1) or (C_linearis_contig4_9737_1 and C_linearis_contig61_13407_1).
Subsystem: methylglyoxal degradation I

- prenyl diphosphate + 3-methylbut-3-en-1-yl diphosphate => geranyl diphosphate + diphosphate in the cytosol. prenyltransferase, encoded by (C_linearis_contig21_5453_1) or (C_linearis_contig72_14865_1) or (C_linearis_contig28_7183_1) or (C_linearis_contig62_13479_1) or (C_linearis_contig3_7585_1) or (C_linearis_contig45_10918_1) or (C_linearis_contig14_2764_1) or (C_linearis_contig6_13180_1 and C_linearis_contig34_8880_1) or (C_linearis_contig75_15109_1) or (C_linearis_contig63_13609_1) or (C_linearis_contig25_6437_1) or (C_linearis_contig6_13180_1) or (C_linearis_contig1_355_1) or (C_linearis_contig9_16699_1) or (C_linearis_contig5_11629_1) or (C_linearis_contig20_5064_1) or (C_linearis_contig22_5559_1) or (C_linearis_contig51_12003_1) or (C_linearis_contig34_8880_1) or (C_linearis_contig47_11076_1) or (C_linearis_contig96_17036_1) or (C_linearis_contig36_9097_1) or (C_linearis_contig44_10851_1) or (C_linearis_contig68_14128_1) or (C_linearis_contig50_11795_1) or (C_linearis_contig88_16370_1) or (C_linearis_contig8_15487_1) or (C_linearis_contig79_15380_1) or (C_linearis_contig17_3958_1).
Subsystem: geranyl diphosphate biosynthesis

- prenyl diphosphate + 3-methylbut-3-en-1-yl diphosphate => geranyl diphosphate + diphosphate in the cytosol. prenyltransferase, encoded by (C_linearis_contig21_5453_1) or (C_linearis_contig72_14865_1) or (C_linearis_contig28_7183_1) or (C_linearis_contig62_13479_1) or (C_linearis_contig3_7585_1) or (C_linearis_contig45_10918_1) or (C_linearis_contig14_2764_1) or (C_linearis_contig6_13180_1 and C_linearis_contig34_8880_1) or (C_linearis_contig75_15109_1) or (C_linearis_contig63_13609_1) or (C_linearis_contig25_6437_1) or (C_linearis_contig6_13180_1) or (C_linearis_contig1_355_1) or (C_linearis_contig9_16699_1) or (C_linearis_contig5_11629_1) or (C_linearis_contig20_5064_1) or (C_linearis_contig22_5559_1) or (C_linearis_contig51_12003_1) or (C_linearis_contig34_8880_1) or (C_linearis_contig47_11076_1) or (C_linearis_contig96_17036_1) or (C_linearis_contig36_9097_1) or (C_linearis_contig44_10851_1) or (C_linearis_contig68_14128_1) or (C_linearis_contig50_11795_1) or (C_linearis_contig88_16370_1) or (C_linearis_contig8_15487_1) or (C_linearis_contig79_15380_1) or (C_linearis_contig17_3958_1).
Subsystem: viridicatumtoxin biosynthesis

- 3-methylbut-3-en-1-yl diphosphate <=> prenyl diphosphate in the cytosol. Isopentenyl-diphosphate delta3-delta2-isomerase, encoded by (C_linearis_contig62_13479_1) or (C_linearis_contig17_4038_1) or (C_linearis_contig4_9819_1).
- prenyl diphosphate + 3-methylbut-3-en-1-yl diphosphate => geranyl diphosphate + diphosphate in the cytosol. prenyltransferase, encoded by (C_linearis_contig21_5453_1) or (C_linearis_contig72_14865_1) or (C_linearis_contig28_7183_1) or (C_linearis_contig62_13479_1) or (C_linearis_contig3_7585_1) or (C_linearis_contig45_10918_1) or (C_linearis_contig14_2764_1) or (C_linearis_contig6_13180_1 and C_linearis_contig34_8880_1) or (C_linearis_contig75_15109_1) or (C_linearis_contig63_13609_1) or (C_linearis_contig25_6437_1) or (C_linearis_contig6_13180_1) or (C_linearis_contig1_355_1) or (C_linearis_contig9_16699_1) or (C_linearis_contig5_11629_1) or (C_linearis_contig20_5064_1) or (C_linearis_contig22_5559_1) or (C_linearis_contig51_12003_1) or (C_linearis_contig34_8880_1) or (C_linearis_contig47_11076_1) or (C_linearis_contig96_17036_1) or (C_linearis_contig36_9097_1) or (C_linearis_contig44_10851_1) or (C_linearis_contig68_14128_1) or (C_linearis_contig50_11795_1) or (C_linearis_contig88_16370_1) or (C_linearis_contig8_15487_1) or (C_linearis_contig79_15380_1) or (C_linearis_contig17_3958_1).
Subsystem: mono-trans, poly-cis decaprenyl phosphate biosynthesis

- prenyl diphosphate + 3-methylbut-3-en-1-yl diphosphate => geranyl diphosphate + diphosphate in the cytosol. prenyltransferase, encoded by (C_linearis_contig21_5453_1) or (C_linearis_contig72_14865_1) or (C_linearis_contig28_7183_1) or (C_linearis_contig62_13479_1) or (C_linearis_contig3_7585_1) or (C_linearis_contig45_10918_1) or (C_linearis_contig14_2764_1) or (C_linearis_contig6_13180_1 and C_linearis_contig34_8880_1) or (C_linearis_contig75_15109_1) or (C_linearis_contig63_13609_1) or (C_linearis_contig25_6437_1) or (C_linearis_contig6_13180_1) or (C_linearis_contig1_355_1) or (C_linearis_contig9_16699_1) or (C_linearis_contig5_11629_1) or (C_linearis_contig20_5064_1) or (C_linearis_contig22_5559_1) or (C_linearis_contig51_12003_1) or (C_linearis_contig34_8880_1) or (C_linearis_contig47_11076_1) or (C_linearis_contig96_17036_1) or (C_linearis_contig36_9097_1) or (C_linearis_contig44_10851_1) or (C_linearis_contig68_14128_1) or (C_linearis_contig50_11795_1) or (C_linearis_contig88_16370_1) or (C_linearis_contig8_15487_1) or (C_linearis_contig79_15380_1) or (C_linearis_contig17_3958_1).
Subsystem: linalool biosynthesis I

- prenyl diphosphate + 3-methylbut-3-en-1-yl diphosphate => geranyl diphosphate + diphosphate in the cytosol. prenyltransferase, encoded by (C_linearis_contig21_5453_1) or (C_linearis_contig72_14865_1) or (C_linearis_contig28_7183_1) or (C_linearis_contig62_13479_1) or (C_linearis_contig3_7585_1) or (C_linearis_contig45_10918_1) or (C_linearis_contig14_2764_1) or (C_linearis_contig6_13180_1 and C_linearis_contig34_8880_1) or (C_linearis_contig75_15109_1) or (C_linearis_contig63_13609_1) or (C_linearis_contig25_6437_1) or (C_linearis_contig6_13180_1) or (C_linearis_contig1_355_1) or (C_linearis_contig9_16699_1) or (C_linearis_contig5_11629_1) or (C_linearis_contig20_5064_1) or (C_linearis_contig22_5559_1) or (C_linearis_contig51_12003_1) or (C_linearis_contig34_8880_1) or (C_linearis_contig47_11076_1) or (C_linearis_contig96_17036_1) or (C_linearis_contig36_9097_1) or (C_linearis_contig44_10851_1) or (C_linearis_contig68_14128_1) or (C_linearis_contig50_11795_1) or (C_linearis_contig88_16370_1) or (C_linearis_contig8_15487_1) or (C_linearis_contig79_15380_1) or (C_linearis_contig17_3958_1).
Subsystem: ipsdienol biosynthesis

- prenyl diphosphate + 3-methylbut-3-en-1-yl diphosphate => geranyl diphosphate + diphosphate in the cytosol. prenyltransferase, encoded by (C_linearis_contig21_5453_1) or (C_linearis_contig72_14865_1) or (C_linearis_contig28_7183_1) or (C_linearis_contig62_13479_1) or (C_linearis_contig3_7585_1) or (C_linearis_contig45_10918_1) or (C_linearis_contig14_2764_1) or (C_linearis_contig6_13180_1 and C_linearis_contig34_8880_1) or (C_linearis_contig75_15109_1) or (C_linearis_contig63_13609_1) or (C_linearis_contig25_6437_1) or (C_linearis_contig6_13180_1) or (C_linearis_contig1_355_1) or (C_linearis_contig9_16699_1) or (C_linearis_contig5_11629_1) or (C_linearis_contig20_5064_1) or (C_linearis_contig22_5559_1) or (C_linearis_contig51_12003_1) or (C_linearis_contig34_8880_1) or (C_linearis_contig47_11076_1) or (C_linearis_contig96_17036_1) or (C_linearis_contig36_9097_1) or (C_linearis_contig44_10851_1) or (C_linearis_contig68_14128_1) or (C_linearis_contig50_11795_1) or (C_linearis_contig88_16370_1) or (C_linearis_contig8_15487_1) or (C_linearis_contig79_15380_1) or (C_linearis_contig17_3958_1).
Subsystem: (3S)-linalool biosynthesis

- prenyl diphosphate + 3-methylbut-3-en-1-yl diphosphate => geranyl diphosphate + diphosphate in the cytosol. prenyltransferase, encoded by (C_linearis_contig21_5453_1) or (C_linearis_contig72_14865_1) or (C_linearis_contig28_7183_1) or (C_linearis_contig62_13479_1) or (C_linearis_contig3_7585_1) or (C_linearis_contig45_10918_1) or (C_linearis_contig14_2764_1) or (C_linearis_contig6_13180_1 and C_linearis_contig34_8880_1) or (C_linearis_contig75_15109_1) or (C_linearis_contig63_13609_1) or (C_linearis_contig25_6437_1) or (C_linearis_contig6_13180_1) or (C_linearis_contig1_355_1) or (C_linearis_contig9_16699_1) or (C_linearis_contig5_11629_1) or (C_linearis_contig20_5064_1) or (C_linearis_contig22_5559_1) or (C_linearis_contig51_12003_1) or (C_linearis_contig34_8880_1) or (C_linearis_contig47_11076_1) or (C_linearis_contig96_17036_1) or (C_linearis_contig36_9097_1) or (C_linearis_contig44_10851_1) or (C_linearis_contig68_14128_1) or (C_linearis_contig50_11795_1) or (C_linearis_contig88_16370_1) or (C_linearis_contig8_15487_1) or (C_linearis_contig79_15380_1) or (C_linearis_contig17_3958_1).
Subsystem: (3R)-linalool biosynthesis

- GTP + H2O => H+ + formate + 7,8-dihydroneopterin 3'-triphosphate in the cytosol. GTP 7,8-8,9-dihydrolase, encoded by C_linearis_contig3_7939_1.
Subsystem: preQ0 biosynthesis

- GTP + H2O => H+ + formate + 7,8-dihydroneopterin 3'-triphosphate in the cytosol. GTP 7,8-8,9-dihydrolase, encoded by C_linearis_contig3_7939_1.
Subsystem: tetrahydromonapterin biosynthesis

- 4-guanidinobutyramide + H2O => ammonium + 4-guanidinobutanoate in the cytosol. 4-Guanidinobutanamide amidohydrolase, encoded by (C_linearis_contig61_13375_1) or (C_linearis_contig80_15918_1) or (C_linearis_contig8_15781_1).
Subsystem: L-arginine degradation X (arginine monooxygenase pathway)

- guanosine + H2O => D-ribofuranose + guanine in the cytosol. guanosine hydrolase, encoded by (C_linearis_contig15_3285_1) or (C_linearis_contig8_15836_1) or (C_linearis_contig1_252_1).
- guanine + 5-phospho-α-D-ribose 1-diphosphate => GMP + diphosphate in the cytosol. GMP:pyrophosphate phosphoribosyltransferase, encoded by C_linearis_contig27_6725_1.
Subsystem: guanine and guanosine salvage II

- guanine + 5-phospho-α-D-ribose 1-diphosphate => GMP + diphosphate in the cytosol. GMP:pyrophosphate phosphoribosyltransferase, encoded by C_linearis_contig27_6725_1.
Subsystem: guanine and guanosine salvage

- D-erythro-7,8-dihydroneopterin => glycolaldehyde + 6-(hydroxymethyl)-7,8-dihydropterin in the cytosol. 2-Amino-4-hydroxy-6-(D-erythro-1,2,3-trihydroxypropyl)-7,8-, encoded by C_linearis_contig15_3335_1.
- 6-(hydroxymethyl)-7,8-dihydropterin + ATP => H+ + (7,8-dihydropterin-6-yl)methyl diphosphate + AMP in the cytosol. ATP:2-amino-4-hydroxy-6-hydroxymethyl-7,8-dihydropteridine, encoded by C_linearis_contig15_3335_1.
Subsystem: 6-hydroxymethyl-dihydropterin diphosphate biosynthesis II (Methanocaldococcus)

- D-erythro-7,8-dihydroneopterin => glycolaldehyde + 6-(hydroxymethyl)-7,8-dihydropterin in the cytosol. 2-Amino-4-hydroxy-6-(D-erythro-1,2,3-trihydroxypropyl)-7,8-, encoded by C_linearis_contig15_3335_1.
- 6-[1-hydroxyethyl]-7-methyl-7,8-dihydropterin + ATP => AMP + [1-(2-amino-7-methyl-4-oxo-7,8-dihydro-3H-pteridin-6-yl)]ethyl diphosphate + H+ in the cytosol. RXN-15733, encoded by C_linearis_contig15_3335_1.
Subsystem: tetrahydromethanopterin biosynthesis

- 6-(hydroxymethyl)-7,8-dihydropterin + ATP => H+ + (7,8-dihydropterin-6-yl)methyl diphosphate + AMP in the cytosol. ATP:2-amino-4-hydroxy-6-hydroxymethyl-7,8-dihydropteridine, encoded by C_linearis_contig15_3335_1.
Subsystem: 6-hydroxymethyl-dihydropterin diphosphate biosynthesis V (Pyrococcus)

- (7,8-dihydropterin-6-yl)methyl diphosphate + 4-aminobenzoate => 7,8-dihydropteroate + diphosphate in the cytosol. 2-Amino-4-hydroxy-6-hydroxymethyl-7,8-dihydropteridine-, encoded by C_linearis_contig15_3335_1.
- L-glutamate + tetrahydropteroate + ATP => 5,6,7,8-tetrahydrofolate + phosphate + ADP + H+ in the cytosol. RXN2DNV-43, encoded by (C_linearis_contig8_15783_1) or (C_linearis_contig1_50_1).
Subsystem: tetrahydrofolate biosynthesis II

- protoheme + (2E,6E)-farnesyl diphosphate + H2O => ferroheme o + diphosphate in the cytosol. heme o biosynthesis, encoded by C_linearis_contig21_5453_1.
Subsystem: heme a biosynthesis

- all apo-acyl carrier proteins + CoA => adenosine 3',5'-bisphosphate + all holo-acyl carrier proteins + H+ in the cytosol. holo-[acyl-carrier-protein] synthase, encoded by (C_linearis_contig99_17194_1) or (C_linearis_contig76_15248_1).
Subsystem: acyl carrier protein activation

- all apo-acyl carrier proteins + CoA => adenosine 3',5'-bisphosphate + all holo-acyl carrier proteins + H+ in the cytosol. holo-[acyl-carrier-protein] synthase, encoded by (C_linearis_contig99_17194_1) or (C_linearis_contig76_15248_1).
Subsystem: acyl carrier protein metabolism

- protoheme + an apo-[c-type cytochrome] with reduced L-cysteine residues => a c-type cytochrome in the cytosol. cytochrome c heme-lyase, encoded by (C_linearis_contig6_12966_1) or (C_linearis_contig45_10915_1).
Subsystem: cytochrome c biogenesis (system III type)

- protoheme + an apo-[c-type cytochrome] with reduced L-cysteine residues => a c-type cytochrome in the cytosol. cytochrome c heme-lyase, encoded by (C_linearis_contig6_12966_1) or (C_linearis_contig45_10915_1).
Subsystem: cytochrome c biogenesis (system II type)

- cis-homoaconitate + H2O => (1R,2S)-homoisocitrate in the cytosol. Homoisocitrate hydro-lyase, encoded by (C_linearis_contig12_1863_1) or (C_linearis_contig5_11602_1).
Subsystem: coenzyme B biosynthesis

- 5-methyltetrahydropteroyl tri-L-glutamate + L-homocysteine => tetrahydropteroyl tri-L-glutamate + L-methionine in the cytosol. 5-methyltetrahydropteroyltri-L-glutamate:L-homocysteine S-methyltransferase, encoded by (C_linearis_contig14_2894_1) or (C_linearis_contig28_7014_1).
- a 5-methyltetrahydrofolate + L-homocysteine => L-methionine + a tetrahydrofolate in the cytosol. 5-Methyltetrahydrofolate:L-homocysteine S-methyltransferase, encoded by (C_linearis_contig14_2894_1) or (C_linearis_contig28_7014_1).
Subsystem: L-methionine biosynthesis III

- L-homoserine + ATP => O-phospho-L-homoserine + ADP + H+ in the cytosol. ATP:L-homoserine O-phosphotransferase, encoded by (C_linearis_contig15_3103_1) or (C_linearis_contig97_17104_1).
- H2O + O-phospho-L-homoserine => phosphate + L-threonine in the cytosol. O-Phospho-L-homoserine phospho-lyase (adding water), encoded by C_linearis_contig12_1840_1.
Subsystem: L-threonine biosynthesis

- (S)-4-hydroxymandelonitrile => 4-hydroxybenzaldehyde + hydrogen cyanide in the cytosol. 4-Hydroxymandelonitrile hydroxybenzaldehyde-lyase, encoded by C_linearis_contig48_11233_1.
Subsystem: dhurrin degradation

- (S)-3-hydroxy-3-methylglutaryl-CoA => acetoacetate + acetyl-CoA in the cytosol. (S)-3-Hydroxy-3-methylglutaryl-CoA acetoacetate-lyase, encoded by (C_linearis_contig20_5017_1) or (C_linearis_contig61_13450_1).
Subsystem: mevalonate degradation

- acetoacetyl-CoA + H2O + acetyl-CoA <=> H+ + CoA + (S)-3-hydroxy-3-methylglutaryl-CoA in the cytosol. (S)-3-Hydroxy-3-methylglutaryl-CoA acetoacetyl-CoA-lyase, encoded by (C_linearis_contig2_4990_1) or (C_linearis_contig38_9537_1) or (C_linearis_contig28_7133_1) or (C_linearis_contig51_11982_1 and C_linearis_contig51_11987_1 and C_linearis_contig51_11984_1 and C_linearis_contig51_11986_1 and C_linearis_contig51_11980_1 and C_linearis_contig51_11981_1 and C_linearis_contig51_11983_1 and C_linearis_contig51_11985_1) or (C_linearis_contig38_9537_1 and C_linearis_contig2_4990_1) or (C_linearis_contig28_7133_1 and C_linearis_contig28_7132_1) or (C_linearis_contig28_7132_1).
- (S)-3-hydroxy-3-methylglutaryl-CoA <=> H2O + 3-methylglutaconyl-CoA in the cytosol. (S)-3-Hydroxy-3-methylglutaryl-CoA hydro-lyase, encoded by (C_linearis_contig10_604_1) or (C_linearis_contig6_12987_1) or (C_linearis_contig2_4832_1).
Subsystem: ferrichrome A biosynthesis

- D-glycerate + NAD(P)+ <=> hydroxypyruvate + NAD(P)H + H+ in the cytosol. hydroxypyruvate reductase, encoded by (C_linearis_contig54_12352_1) or (C_linearis_contig62_13465_1) or (C_linearis_contig101_742_1).
Subsystem: L-serine biosynthesis II

- chorismate <=> isochorismate in the cytosol. Chorismate hydroxymutase, encoded by (C_linearis_contig25_6476_1) or (C_linearis_contig55_12524_1) or (C_linearis_contig57_12670_1).
Subsystem: 2,3-dihydroxybenzoate biosynthesis

- chorismate <=> isochorismate in the cytosol. Chorismate hydroxymutase, encoded by (C_linearis_contig25_6476_1) or (C_linearis_contig55_12524_1) or (C_linearis_contig57_12670_1).
Subsystem: salicylate biosynthesis I

- chorismate <=> isochorismate in the cytosol. Chorismate hydroxymutase, encoded by (C_linearis_contig25_6476_1) or (C_linearis_contig55_12524_1) or (C_linearis_contig57_12670_1).
Subsystem: salicylate biosynthesis II

- 2-dehydro-3-deoxy-D-gluconate 6-phosphate => D-glyceraldehyde 3-phosphate + pyruvate in the cytosol. 2-dehydro-3-deoxy-D-gluconate-6-phosphate, encoded by C_linearis_contig31_8267_1.
Subsystem: 3,6-anhydro-alpha-L-galactopyranose degradation

- 2-dehydro-3-deoxy-D-gluconate 6-phosphate => D-glyceraldehyde 3-phosphate + pyruvate in the cytosol. 2-dehydro-3-deoxy-D-gluconate-6-phosphate, encoded by C_linearis_contig31_8267_1.
Subsystem: 4-deoxy-L-threo-hex-4-enopyranuronate degradation

- 2-dehydro-3-deoxy-D-gluconate 6-phosphate => D-glyceraldehyde 3-phosphate + pyruvate in the cytosol. 2-dehydro-3-deoxy-D-gluconate-6-phosphate, encoded by C_linearis_contig31_8267_1.
Subsystem: Entner-Doudoroff shunt

- 2-dehydro-3-deoxy-D-gluconate 6-phosphate => D-glyceraldehyde 3-phosphate + pyruvate in the cytosol. 2-dehydro-3-deoxy-D-gluconate-6-phosphate, encoded by C_linearis_contig31_8267_1.
Subsystem: D-glucosaminate degradation

- 2-dehydro-3-deoxy-D-gluconate 6-phosphate => D-glyceraldehyde 3-phosphate + pyruvate in the cytosol. 2-dehydro-3-deoxy-D-gluconate-6-phosphate, encoded by C_linearis_contig31_8267_1.
Subsystem: D-galacturonate degradation I

- 2-dehydro-3-deoxy-D-gluconate 6-phosphate => D-glyceraldehyde 3-phosphate + pyruvate in the cytosol. 2-dehydro-3-deoxy-D-gluconate-6-phosphate, encoded by C_linearis_contig31_8267_1.
Subsystem: D-fructuronate degradation

- L-kynurenine + dioxygen + NADPH + H+ => 3-hydroxy-L-kynurenine + H2O + NADP+ in the cytosol. Kynurenine 3-monooxygenase, encoded by (C_linearis_contig14_2771_1) or (C_linearis_contig48_11336_1) or (C_linearis_contig4_10044_1) or (C_linearis_contig27_6923_1) or (C_linearis_contig104_902_1 and C_linearis_contig104_903_1) or (C_linearis_contig19_4563_1 and C_linearis_contig19_4555_1) or (C_linearis_contig19_4557_1) or (C_linearis_contig6_13191_1) or (C_linearis_contig19_4557_1 and C_linearis_contig19_4563_1 and C_linearis_contig19_4555_1).
- L-tryptophan + dioxygen => N-Formyl-L-kynurenine in the cytosol. D-tryptophan:oxygen 2,3-oxidoreductase (decyclizing), encoded by C_linearis_contig52_12110_1.
Subsystem: 3-hydroxy-4-methyl-anthranilate biosynthesis I

- L-kynurenine + dioxygen + NADPH + H+ => 3-hydroxy-L-kynurenine + H2O + NADP+ in the cytosol. Kynurenine 3-monooxygenase, encoded by (C_linearis_contig14_2771_1) or (C_linearis_contig48_11336_1) or (C_linearis_contig4_10044_1) or (C_linearis_contig27_6923_1) or (C_linearis_contig104_902_1 and C_linearis_contig104_903_1) or (C_linearis_contig19_4563_1 and C_linearis_contig19_4555_1) or (C_linearis_contig19_4557_1) or (C_linearis_contig6_13191_1) or (C_linearis_contig19_4557_1 and C_linearis_contig19_4563_1 and C_linearis_contig19_4555_1).
- L-tryptophan + dioxygen => N-Formyl-L-kynurenine in the cytosol. D-tryptophan:oxygen 2,3-oxidoreductase (decyclizing), encoded by C_linearis_contig52_12110_1.
Subsystem: L-tryptophan degradation to 2-amino-3-carboxymuconate semialdehyde